Organism: Candidatus Nanopelagicus limnae. Proteins placed by automatic annotation (unreviewed entries).

Member: UDP-glucose--hexose-1-phosphate uridylyltransferase (EC 2.7.7.12). Genes: galT (B1s21122_01840, A0A249JX58)
  alpha-D-galactose 1-phosphate + UDP-alpha-D-glucose = alpha-D-glucose 1-phosphate + UDP-alpha-D-galactose [RHEA:13989]
Member: UDP-glucose 4-epimerase (EC 5.1.3.2). Genes: galE (B1s21122_00320, A0A249JWC3)
  UDP-alpha-D-glucose = UDP-alpha-D-galactose [RHEA:22168]

Pathway: galactose metabolism (carbohydrate metabolism) in Candidatus Nanopelagicus limnae.
